Solute transport > carrier-mediated transport > BART superfamily > AEC family
Spirodela polyrhiza, MapMan bin assignment (PLAZA 5.0)

Identifier: 24.2.5.2
Parent bin: Solute transport > carrier-mediated transport > BART superfamily
Child terms with annotated genes: Solute transport > carrier-mediated transport > BART superfamily > AEC family > auxin efflux transporter (PIN) (5); Solute transport > carrier-mediated transport > BART superfamily > AEC family > auxin transporter (PILS) (6)

Solute transport > carrier-mediated transport > BART superfamily > AEC family > auxin efflux transporter (PIN) (5):
Spipo0G0150000 Spipo15G0027400 Spipo19G0020700 Spipo3G0023400 Spipo4G0091500

Solute transport > carrier-mediated transport > BART superfamily > AEC family > auxin transporter (PILS) (6):
- Spipo0G0181500
- Spipo28G0006100
- Spipo14G0039300
- Spipo1G0054100
- Spipo6G0057700
- Spipo29G0011300
